A KEGG organism pathway
Organism: Clostridium saccharolyticum WM1 (Prokaryotes > Bacteria > Clostridia > Lacrimispora)
Genes are placed on KEGG's reference pathway by orthology. The organism may not use every step.

Reactions
Digalactosylceramide => Galactosylceramide. Digalactosylceramide + H2O <=> Galactosylceramide + D-Galactose (R04019, EC 3.2.1.22). Catalysed by alpha-galactosidase: Closa_0319; alpha-galactosidase: Closa_4210.
Sulfatide => Galactosylceramide. Sulfatide + H2O <=> Galactosylceramide + Sulfate (R04856, EC 3.1.6.1). Catalysed by arylsulfatase: Closa_2327.
Lactosylceramide => Glucosylceramide. Lactosylceramide + H2O <=> Glucosylceramide + D-Galactose (R03355, EC 3.2.1.23). Catalysed by beta-galactosidase: Closa_1720.
alpha-D-Galactosyl-(1->4)-beta-D-galactosyl-(1->4)-beta-D-glucosyl-(1<->1)-ceramide => Lactosylceramide. alpha-D-Galactosyl-(1->4)-beta-D-galactosyl-(1->4)-beta-D-glucosyl-(1<->1)-ceramide + H2O <=> D-Galactose + Lactosylceramide (R03618, EC 3.2.1.22). Catalysed by alpha-galactosidase: Closa_0319; alpha-galactosidase: Closa_4210.

This pathway is Sphingolipid metabolism - Clostridium saccharolyticum WM1.
KEGG pathway csh00600
Class: Metabolism > Lipid metabolism
